1,4-dihydroxy-2-naphthoate biosynthesis in Mycolicibacterium helvum

Class: Quinol/quinone metabolism. Proteins placed by automatic annotation (unreviewed entries).

Sub-pathway: 1,4-dihydroxy-2-naphthoate from chorismate
Step 2 of 7: 2-succinyl-5-enolpyruvyl-6-hydroxy-3-cyclohexene-1-carboxylic-acid synthase (EC 2.2.1.9). Genes: menD (MHEL_13850, A0A7I7T1J0)
  isochorismate + 2-oxoglutarate + H(+) = 5-enolpyruvoyl-6-hydroxy-2-succinyl-cyclohex-3-ene-1-carboxylate + CO2 [RHEA:25593]
Step 4 of 7: o-succinylbenzoate synthase (EC 4.2.1.113). Genes: menC_1 (MHEL_13920, A0A7I7T3W1)
  (1R,6R)-6-hydroxy-2-succinyl-cyclohexa-2,4-diene-1-carboxylate = 2-succinylbenzoate + H2O [RHEA:10196]
Step 6 of 7: 1,4-dihydroxy-2-naphthoyl-CoA synthase (EC 4.1.3.36). Genes: menB (MHEL_13970, A0A7I7T1K2)
  2-succinylbenzoyl-CoA + H(+) = 1,4-dihydroxy-2-naphthoyl-CoA + H2O [RHEA:26562]
